A KEGG organism pathway
Organism: Halotia branconii (Prokaryotes > Bacteria > Cyanobacteriota > Halotia)
The steps and any description are KEGG's general ones. This genome's genes are matched to them by orthology.

[Reactions]
  Benzoyl phosphate => Benzoate. Benzoyl phosphate + H2O <=> Benzoate + Orthophosphate (R01421, EC 3.6.1.7). Catalysed by acylphosphatase: QI031_03650.
  Phenol => 4-Hydroxybenzoate. 4-Hydroxybenzoate <=> Phenol + CO2 (R01238, EC 4.1.1.61). Catalysed by flavin prenyltransferase: QI031_20300.
  Benzamide => Benzoate. Benzamide + H2O <=> Benzoate + Ammonia (R05590, EC 3.5.1.4). Catalysed by amidase: QI031_01580, QI031_16505.

The pathway described above: Aminobenzoate degradation - Halotia branconii
KEGG pathway hbq00627
Class: Metabolism > Xenobiotics biodegradation and metabolism
